One subsystem of Gut microbiome atlas model msp_0185, a genome-scale metabolic model of unclassified Lachnospiraceae (metagenomic species pangenome msp_0185): 12 reactions.
The model file names no subsystems; reactions are grouped by the subsystem or pathway that their identifiers have in BiGG, VMH, KEGG or MetaCyc, so a group may be only a fragment of its pathway.

1. GTP 7,8-8,9-dihydrolase, EC 3.5.4.16
   H2O + GTP => Formamidopyrimidine nucleoside triphosphate  (cytosol)

2. Formamidopyrimidine nucleoside triphosphate 7,8-8,9-dihydrolase, EC 3.5.4.16
   H2O + Formamidopyrimidine nucleoside triphosphate <=> Formate + H+ + 2,5-Diaminopyrimidine nucleoside triphosphate  (cytosol)

3. GTP 7,8-8,9-dihydrolase, EC 3.5.4.16, 6.-.-.-
   2,5-Diaminopyrimidine nucleoside triphosphate <=> 2,5-Diamino-6-(5'-triphosphoryl-3',4'-trihydroxy-2'-oxopentyl)- amino-4-oxopyrimidine  (cytosol)

4. 2-Amino-4-hydroxy-6-(erythro-1,2,3-trihydroxypropyl), EC 3.5.4.16
   2,5-Diamino-6-(5'-triphosphoryl-3',4'-trihydroxy-2'-oxopentyl)- amino-4-oxopyrimidine => H2O + 7,8-Dihydroneopterin 3'-triphosphate  (cytosol)

5. 2-Amino-4-hydroxy-6-(erythro-1,2,3-trihydroxypropyl), EC 4.2.3.12
   7,8-Dihydroneopterin 3'-triphosphate <=> H+ + Triphosphate + 6-Pyruvoyltetrahydropterin  (cytosol)

6. 2-Amino-4-hydroxy-6-(erythro-1,2,3-trihydroxypropyl), EC 3.1.3.1
   3 H2O + 7,8-Dihydroneopterin 3'-triphosphate => 3 Phosphate + 3 H+ + Dihydroneopterin  (cytosol)

7. 2-Amino-4-hydroxy-6-(D-erythro-1,2,3-trihydroxypropyl)-7,8-, EC 4.1.2.25
   Dihydroneopterin <=> Glycolaldehyde + 6-hydroxymethyl dihydropterin  (cytosol)

8. 2-Amino-4-hydroxy-6-hydroxymethyl-7,8-dihydropteridine:4-, EC 2.5.1.15
   ABEE + 6-hydroxymethyl dihydropterin => H2O + Dihydropteroate  (cytosol)

9. 7,8-dihydropteroate:L-glutamate ligase (ADP-forming), EC 6.3.2.12, 6.3.2.17
   ATP + L-Glutamate + Dihydropteroate => ADP + Phosphate + H+ + Dihydrofolate  (cytosol)

10. ATP:2-amino-4-hydroxy-6-hydroxymethyl-7,8-dihydropteridine, EC 2.7.6.3
   ATP + 6-hydroxymethyl dihydropterin => AMP + 2-Amino-4-hydroxy-6-hydroxymethyl-7-8-dihydropteridinediphosphate  (cytosol)

11. 2-Amino-4-hydroxy-6-hydroxymethyl-7,8-dihydropteridine-, EC 2.5.1.15
   ABEE + 2-Amino-4-hydroxy-6-hydroxymethyl-7-8-dihydropteridinediphosphate => PPi + Dihydropteroate  (cytosol)

12. Tetrahydrofolate:L-glutamate gamma-ligase (ADP-forming), EC 6.3.2.17
   ATP + L-Glutamate + Tetrahydrofolate => ADP + Phosphate + H+ + THF-L-glutamate  (cytosol)

Subsystem: Folate biosynthesis